(R,R)-butane-2,3-diol biosynthesis in Paenibacillus durus

Class: Polyol metabolism. Proteins placed by automatic annotation (unreviewed entries).

Sub-pathway: (R,R)-butane-2,3-diol from pyruvate
Step 2 of 3: acetolactate decarboxylase (EC 4.1.1.5). Genes: PDUR_05185 (A0A089HHN1)
  (2S)-2-acetolactate + H(+) = (R)-acetoin + CO2 [RHEA:21580]
